Protein glycosylation in Bradyrhizobium diazoefficiens USDA 110

Class: Protein modification. Proteins placed by automatic annotation (unreviewed entries).

Other members. Genes: blr2412 (Q89SI8)
